L-methionine biosynthesis via salvage pathway in Tropicimonas sediminicola

Class: Amino-acid biosynthesis. Proteins placed by automatic annotation (unreviewed entries).

Sub-pathway: S-methyl-5-thio-alpha-D-ribose 1-phosphate from S-methyl-5'-thioadenosine (phosphorylase route)
Step 1 of 1: S-methyl-5'-thioadenosine phosphorylase (EC 2.4.2.28). Genes: mtnP (SAMN05421757_107242, A0A239KNL6)
  S-methyl-5'-thioadenosine + phosphate = 5-(methylsulfanyl)-alpha-D-ribose 1-phosphate + adenine [RHEA:11852]
